Ciliopathies
Organism: Gallus gallus. WikiPathways WP4803.
This pathway was inferred from Homo sapiens pathway WP4803.gpml (WP4803_r141106) with a 88.0% conversion rate.
Classified as: asphyxiating thoracic dystrophy; congenital heart disease; ciliopathy; juvenile myoclonic epilepsy; holoprosencephaly; polycystic kidney disease; nephronophthisis; medulloblastoma; infertility; Birt-Hogg-Dube syndrome; male infertility; Joubert syndrome; primary ciliary dyskinesia; disease pathway; lethal congenital contracture syndrome; cone-rod dystrophy; Carpenter syndrome; Senior-Loken syndrome; Bardet-Biedl syndrome; Meckel syndrome; Ellis-Van Creveld syndrome; Greig cephalopolysyndactyly syndrome; retinitis pigmentosa; Leber congenital amaurosis; sensorineural hearing loss; oculocerebrorenal syndrome; Pallister-Hall syndrome; orofaciodigital syndrome; hydrolethalus syndrome

The major structures of motile and non-motile cilia (top), the early steps of ciliogenesis (middle), and the links between ciliary trafficking and ciliopathies (bottom) from Reiter 2017.


Also drawn, without a connecting line: DNAH6; HYDIN; RSPH4A; ODAD2; CCDC103; CCDC114; CCDC151; C1H21ORF59; DNAAF1; CCDC39; CCDC65; DNAAF2; DNAAF3; CCDC40; DRC1; DNAAF5; DNAH11; GAS8; DNAI1; DNAI2; DNAL1; DYX1C1; LRRC6; DNAJB13; RSPH1; NME9; SPAG1; RSPH3; RSPH9; TTC25; ZMYND10; DNAAF6; CCNO; MCIDAS; ADCY6; EFHC1; PKD1; ANKS3; FLCN; PKD2; ANKS6; GPR161; PKD1L1; PKHD1; CEP41; CILK1; CNGA1; INPP5E; RAB23; CNGB1; IQCB1; SDCCAG8; PCARE; LCA5; SMO; C9H21orf2; NEK1; USP9X; DCDC2; OCRL; PIK3R4; AK7; POMGNT1; KIF7; CEP104; DDX59; TBC1D32; GLI2; SUFU; GALNT11; XPNPEP3; GLI3; GLIS2; ZNF423; EVC; NPHP3; EVC2; NEK8; INVS; OTX5; ZIC2; ALMS1; FAM161A; PLK4; ARL2BP; POC1B; HYLS1; POC1A; CENPF; INTU; RAB28; CEP19; KATNIP; RP2; CEP78; KIZ; TA3; NEK2; TAPT1; NME7; TOPORS; CEP120; CSPP1; TTLL5; C2CD3; OFD1; TUB; PIBF1; WDPCP; SCLT1; CEP83; TTBK2; CEP164; CC2D2A; AHI1; NPHP4; TCTN3; B9D1; RP1; TMEM17; RP1L1; TMEM67; B9D2; RPGRIP1; TMEM107; RPGRIP1L; TMEM138; CEP290; CPLANE1; TMEM216; SPATA7; TMEM231; TCTN1; TMEM237; MKS1; TCTN2; NPHP1; BBS4; KIAA0753; CCDC28B; CFAP53; ATXN10; NEK9; CFAP52; TULP1; TCTEX1D2; DYNC2H1; DYNC2I1; DYNC2I2; DYNC2LI1; IFT43; IFT140; WDR19; IFT122; TTC21B; WDR35; ARL6; BBS9; BBS5; TTC8; BBS1; BBS7; BBS2; BBIP1; CFAP418; BBS10; LZTFL1; TRIM32; MKKS; BBS12; CLUAP1; IFT57; IFT172; IFT27; IFT80; TRAF3IP1; IFT52; IFT81; ARL13B; PDE6D; UNC119; ARL3; CCNQ; MAK

Genes and proteins (174): GLI2, ADCY6, ANKS3, DCDC2, EFHC1, C9H21orf2, PCARE, CNGB1, CNGA1, CEP41, ANKS6, PKD1, PKD2, SMO, PIK3R4, OCRL, NEK1, LCA5, IQCB1, INPP5E, CILK1, GPR161, FLCN, USP9X, SDCCAG8, RAB23, PKHD1, CEP104, GLI3, NEK8, SUFU, KIF7, OTX5, NPHP3, INVS, EVC2, EVC, ZIC2, ALMS1, AK7, XPNPEP3, TBC1D32, POMGNT1, GLIS2, GALNT11, DDX59, ZNF423, TULP1, OFD1, KATNIP, INTU, PLK4, PIBF1, NME7, HYLS1, C2CD3, CEP78, NEK2, KIZ, FAM161A, CSPP1, CEP120, CEP19, CENPF, ARL2BP, CFAP52, NEK9, ATXN10, CC2D2A, WDPCP, TTLL5, TOPORS, CEP83, TUB, TAPT1, RP2, TA3, RAB28, POC1A, POC1B, CEP164, TTBK2, SCLT1, CEP290, CCDC28B, KIAA0753, BBS4, TMEM237, TMEM231, TMEM216, TMEM138, TMEM67, TCTN2, TMEM17, TCTN1, SPATA7, RPGRIP1L, RP1L1, CPLANE1, TCTN3, RP1, NPHP4, NPHP1, MKS1, B9D2, B9D1, AHI1, RSPH1, GAS8, LRRC6, NME9, MCIDAS, DNAL1, DYX1C1, DNAAF5, DNAI2, CCNO, DNAJB13, DNAAF6, CCDC40, HYDIN, CCDC103, DNAH11, ODAD2, ZMYND10, TTC25, DRC1, SPAG1, RSPH3, CCDC39, CCDC65, RSPH9, DNAAF1, C1H21ORF59, DNAI1, DNAAF2, UNC119, IFT172, ARL3, BBS2, TTC21B, CCNQ, WDR19, IFT27, BBS10, BBS12, MAK, ARL6, BBS7, BBIP1, IFT43, LZTFL1, IFT122, MKKS, WDR35, CFAP418, TRAF3IP1, IFT57, BBS5, IFT81, TTC8, IFT80, BBS9, TRIM32, CLUAP1, PDE6D, IFT52, ARL13B, IFT140, DYNC2LI1, DYNC2I1, DYNC2I2, DYNC2H1, TCTEX1D2

Diagram labels: Motile cilium structure; Ciliopathy proteins: Motility apparatus; Disease groups: (1),(10); Central pair; Disease groups; (1) Cilia motility, respiratory, brain, heart, organ placement, sperm; Primary ciliary dyskinesia (PCD); (2) Multi-systemic (primary cilia), brain, kidney, skeleton, eyes; Bardet-Biedl syndrome (BBS); Carpenter syndrome (CRPT); Hydrolethalus syndrome (HLS); Joubert syndrome (JBTS); OMIM:309000 Lowe syndrome (OCRL); Oculocerebrorenal syndrome (OCRL); Meckel syndrome (MKS); Cytoplasm; MORM syndrome; OMIM:146510 Pallister-Hall syndrome (PHS); Senior-Loken syndrome (SLSN); Regulation of centrioles and transcription in multiciliated cells; (3) Brain; Holoprosencephaly (HPE); OMIM:254770 Juvenile myoclonic epilepsy (JME); Basal body; OMIM:155255 Medulloblastoma; (4) Eyes; Leber congenital amaurosis (LCA); Cone-rod dystrophy (CRD); Retinitis pigmentosa (RP); (5) Kidney; Nephronophthisis (NPHP); Non-motile cilium structure; Polycystic kidney disease (PKD); Disease groups: (2),(3),(4),(5),(6),(7),(8),(9),(10); (6) Nose; OMIM:107200 Anosmia, isolated congenital; (7) Organ placement, heart; Congenital heart disease (CHD); Situs inversus, heterotaxy; (8) Skeleton; OMIM:225500 Ellis-van Creveld syndrome (EVC); OMIM:175700 Grieg cephalopolysyndactyly syndrome; Jeune asphyxiating thoracic dystrophy (JATD); Orofaciodigital syndrome (OFD); Other: cytosol, Golgi, nucleus, etc.; Short-rib thoracic dysplasia (SRTD); Disease groups: (1),(2),(3),(4),(5),(6),(7),(8); Disease groups: (2),(3),(8); (9) Ears; Hearing loss; (10) Various; OMIM:135150 Birt-Hogg-Dube syndrome; Lethal congenital contracture syndrome (LCCS); Male infertility; Disease groups: (2),(5); Pituitary stalk interruption syndrome (PSIS); Transcription factor; Polycystic kidney disease and hepatic disease; Disease groups: (3),(4); Early ciliogenesis; Centriole or basal body; Mother centriole (basal body); Disease groups: (2),(4),(5),(8),(10); Basal body trafficking; Disease groups: (2); Disease groups: (1),(2),(4),(5),(8); Transition zone; Basal body docking; Centriolar satellites; Unclear or various localization; Disease groups: (2),(4),(5),(7),(8),(10); Ciliary trafficking; IFT dynein subunits; IFT dynein subunits Disease groups: (8); Disease groups: (8); IFT kinesin subunits No known associations with ciliopathies; IFT subcomplex A; Disease groups: (2),(4),(5),(8); IFT subcomplex A Disease groups: (2),(4),(5),(8); BBS proteins; BBSome (IFT-associated); Disease groups: (2),(4); BBSome regulators; BBSome (IFT-associated) Disease groups: (2),(4); IFT subcomplex B; Vesicular trafficking; BBSome regulators Disease groups: (2),(4),(5),(8); LIFT; IFT cilia regulators; Disease groups: (2),(4),(8); Golgi; IFT subcomplex B Disease groups: (2),(4),(5),(8); LIFT Disease groups: (2),(4); IFT cilia regulators Disease groups: (2),(4),(8)
References:
- Reiter JF et al. (2017) Genes and molecular pathways underpinning ciliopathies. Nat Rev Mol Cell Biol. PMID 28698599